A KEGG organism pathway
Organism: Caproicibacterium amylolyticum (Prokaryotes > Bacteria > Clostridia > Caproicibacterium)
Genes are placed on KEGG's reference pathway by orthology. The organism may not use every step.

## Reaction sequence 1
1) L-Aspartate => Iminoaspartate. L-Aspartate + Oxygen <=> Iminoaspartate + Hydrogen peroxide (R00481, EC 1.4.3.16). Catalysed by L-aspartate oxidase: H6X83_02900.
2) Iminoaspartate => Quinolinate. Quinolinate + 2 H2O + Orthophosphate <=> Iminoaspartate + Glycerone phosphate (R04292, EC 2.5.1.72). Catalysed by quinolinate synthase: nadA (H6X83_02895).
3) Quinolinate => Nicotinate D-ribonucleotide. Nicotinate D-ribonucleotide + Diphosphate + CO2 <=> Quinolinate + 5-Phospho-alpha-D-ribose 1-diphosphate (R03348, EC 2.4.2.19). Catalysed by nicotinate-nucleotide pyrophosphorylase (carboxylating): nadC (H6X83_02905).
4) Nicotinate D-ribonucleotide <=> Deamino-NAD+. ATP + Nicotinate D-ribonucleotide <=> Diphosphate + Deamino-NAD+ (R03005, EC 2.7.7.18). Catalysed by nicotinate-nucleotide adenylyltransferase: nadD (H6X83_07295).
5) Deamino-NAD+ => NAD+. ATP + Deamino-NAD+ + L-Glutamine + H2O <=> AMP + Diphosphate + NAD+ + L-Glutamate (R00257, EC 6.3.5.1). Catalysed by NAD+ synthase (glutamine-hydrolysing): H6X83_00765.

## Further reactions
Nicotinate D-ribonucleotide <=> Nicotinate. Nicotinate D-ribonucleotide + Diphosphate + ADP + Orthophosphate <=> Nicotinate + 5-Phospho-alpha-D-ribose 1-diphosphate + ATP + H2O + H+ (R01724, EC 6.3.4.21). Catalysed by nicotinate phosphoribosyltransferase: H6X83_11245.
Nicotinate D-ribonucleotide => Nicotinate D-ribonucleoside. Nicotinate D-ribonucleotide + H2O <=> Nicotinate D-ribonucleoside + Orthophosphate (R03346, EC 3.1.3.5). Catalysed by 5'-nucleotidase / UDP-sugar diphosphatase: H6X83_01400.
Nicotinate D-ribonucleoside <=> Nicotinate. Nicotinate D-ribonucleoside + Orthophosphate <=> Nicotinate + alpha-D-Ribose 1-phosphate + H+ (R02295, EC 2.4.2.1). Catalysed by purine-nucleoside phosphorylase: H6X83_02785.
Deamino-NAD+ => Nicotinate D-ribonucleotide. Deamino-NAD+ + H2O <=> AMP + Nicotinate D-ribonucleotide (R03004, EC 3.6.1.9). Catalysed by nucleoside triphosphate diphosphatase: H6X83_02990.
NAD+ => Nicotinamide D-ribonucleotide. NAD+ + H2O <=> AMP + Nicotinamide D-ribonucleotide (R00103, EC 3.6.1.9). Catalysed by nucleoside triphosphate diphosphatase: H6X83_02990.
Nicotinamide D-ribonucleotide <=> NAD+. ATP + Nicotinamide D-ribonucleotide <=> Diphosphate + NAD+ (R00137, EC 2.7.7.18). Catalysed by nicotinate-nucleotide adenylyltransferase: nadD.
NAD+ => NADP+. ATP + NAD+ <=> ADP + NADP+ (R00104, EC 2.7.1.23). Catalysed by NAD+ kinase: H6X83_03605.
NAD+ => Nicotinamide. NAD+ + Histone N6-acetyl-L-lysine + H2O <=> Nicotinamide + Histone-L-lysine + O-Acetyl-ADP-ribose + H+ (R10633, EC 2.3.1.286). Catalysed by NAD-dependent protein deacetylase/lipoamidase: H6X83_10765.
NAD+ => Nicotinamide. NAD+ + Protein N6-acetyl-L-lysine + H2O <=> Nicotinamide + Protein lysine + O-Acetyl-ADP-ribose + H+ (R10634, EC 2.3.1.286). Catalysed by NAD-dependent protein deacetylase/lipoamidase: H6X83_10765.
Nicotinamide D-ribonucleotide => Nicotinamide-beta-riboside. Nicotinamide D-ribonucleotide + H2O <=> Nicotinamide-beta-riboside + Orthophosphate (R02323, EC 3.1.3.5). Catalysed by 5'-nucleotidase / UDP-sugar diphosphatase: H6X83_01400.
Nicotinamide-beta-riboside <=> Nicotinamide. Nicotinamide-beta-riboside + Orthophosphate <=> Nicotinamide + alpha-D-Ribose 1-phosphate (R02294, EC 2.4.2.1). Catalysed by purine-nucleoside phosphorylase: H6X83_02785.

This pathway is Nicotinate and nicotinamide metabolism - Caproicibacterium amylolyticum.
KEGG pathway caml00760
Class: Metabolism > Metabolism of cofactors and vitamins

## Modules complete in this genome
NAD biosynthesis, aspartate => quinolinate => NAD (M00115)
